One subsystem of EMBL GEMs Gayadomonas joobiniege G7, a genome-scale metabolic model of Gayadomonas joobiniege G7: 12 reactions and 6 genes.
The model file names no subsystems; reactions are grouped by the subsystem or pathway that their identifiers have in BiGG, VMH, KEGG or MetaCyc, so a group may be only a fragment of its pathway.

1. Murein D,D-carboxypeptidase (murein5p3p) (periplasm), EC 3.4.16.4
   H2O + Two linked disacharide pentapeptide and tripeptide murein units (uncrosslinked, middle of chain) -> D-Alanine + Two linked disacharide tetrapeptide and tripeptide murein units (uncrosslinked, middle of chain)  (periplasm)
   Genes: WP_017444593.1

2. Murein L,D-carboxypeptidase (murein4p3p) (periplasm), EC 3.4.17.13
   H2O + Two linked disacharide tetrapeptide and tripeptide murein units (uncrosslinked, middle of chain) -> D-Alanine + Two linked disacharide tripeptide murein units (uncrosslinked, middle of chain)  (periplasm)

3. Murein polymerizing transglycosylase
   2 Undecaprenyl-diphospho-N-acetylmuramoyl-(N-acetylglucosamine)-L-ala-D-glu-meso-2,6-diaminopimeloyl-D-ala-D-ala [cytosol] -> 2 H+ [cytosol] + 2 Undecaprenyl diphosphate [cytosol] + Two linked disacharide pentapeptide murein units (uncrosslinked, middle of chain) [periplasm]
   Genes: WP_017444459.1 or WP_026052522.1 or (WP_017443676.1 and WP_017444459.1) or (WP_017443676.1 and WP_026052522.1)

4. Murein crosslinking transpeptidase 1A:(A2pm->D-ala) (periplasm)
   Two linked disacharide pentapeptide murein units (uncrosslinked, middle of chain) -> D-Alanine + Two disacharide linked murein units, pentapeptide crosslinked tetrapeptide (A2pm->D-ala) (middle of chain)  (periplasm)
   Genes: WP_017444406.1 or WP_017444459.1 or WP_017444590.1 or WP_026052522.1

5. Murein D,D-carboxypeptidase (murein5px4p) (periplasm), EC 3.4.16.4
   H2O + Two disacharide linked murein units, pentapeptide crosslinked tetrapeptide (A2pm->D-ala) (middle of chain) -> D-Alanine + Two disacharide linked murein units, tetrapeptide corsslinked tetrapeptide (A2pm->D-ala) (middle of chain)  (periplasm)
   Genes: WP_017444593.1

6. Murein crosslinking transpeptidase 1B:(A2pm->A2pm) (periplasm)
   Two linked disacharide pentapeptide murein units (uncrosslinked, middle of chain) -> D-Alanyl-D-alanine + Two disacharide linked murein units, pentapeptide corsslinked tripeptide (A2pm->A2pm) (middle of chain)  (periplasm)
   Genes: WP_017444459.1 or WP_026052522.1

7. Murein D,D-carboxypeptidase (murein5p5p) (periplasm), EC 3.4.16.4
   H2O + Two linked disacharide pentapeptide murein units (uncrosslinked, middle of chain) -> D-Alanine + Two linked disacharide pentapeptide and tetrapeptide murein units (uncrosslinked, middle of chain)  (periplasm)
   Genes: WP_017444593.1

8. Murein D,D-carboxypeptidase (murein5p4p) (periplasm), EC 3.4.16.4
   H2O + Two linked disacharide pentapeptide and tetrapeptide murein units (uncrosslinked, middle of chain) -> D-Alanine + Two linked disacharide tetrapeptide murein units (uncrosslinked, middle of chain)  (periplasm)
   Genes: WP_017444593.1

9. Murein L,D-carboxypeptidase (murein4p4p) (periplasm), EC 3.4.17.13
   H2O + Two linked disacharide tetrapeptide murein units (uncrosslinked, middle of chain) -> D-Alanine + Two linked disacharide tetrapeptide and tripeptide murein units (uncrosslinked, middle of chain)  (periplasm)

10. Murein polymerizing transglycosylase 2 (three linked units)
   Undecaprenyl-diphospho-N-acetylmuramoyl-(N-acetylglucosamine)-L-ala-D-glu-meso-2,6-diaminopimeloyl-D-ala-D-ala [cytosol] + Two linked disacharide pentapeptide murein units (uncrosslinked, middle of chain) [periplasm] -> H+ [cytosol] + Undecaprenyl diphosphate [cytosol] + Three linked disacharide pentapeptide murein units (uncrosslinked, middle of chain) [periplasm]
   Genes: WP_017444459.1 or WP_026052522.1 or (WP_017443676.1 and WP_017444459.1) or (WP_017443676.1 and WP_026052522.1)

11. Murein crosslinking transpeptidase 1A:(A2pm->D-ala) (periplasm)
   Three linked disacharide pentapeptide murein units (uncrosslinked, middle of chain) -> 2 D-Alanine + Three disacharide linked murein units (pentapeptide crosslinked tetrapeptide (A2pm->D-ala) tetrapeptide corsslinked tetrapeptide (A2pm->D-ala)) (middle of chain)  (periplasm)
   Genes: WP_017444406.1 or WP_017444459.1 or WP_017444590.1 or WP_026052522.1

12. Murein D,D-carboxypeptidase (murein5px4px4p) (periplasm), EC 3.4.16.4
   H2O + Three disacharide linked murein units (pentapeptide crosslinked tetrapeptide (A2pm->D-ala) tetrapeptide corsslinked tetrapeptide (A2pm->D-ala)) (middle of chain) -> D-Alanine + Three disacharide linked murein units (tetrapeptide crosslinked tetrapeptide (A2pm->D-ala) & tetrapeptide corsslinked tetrapeptide (A2pm->D-ala)) (middle of chain)  (periplasm)
   Genes: WP_017444593.1

Genes: WP_017444406.1, WP_017444459.1, WP_017444590.1, WP_026052522.1, WP_017444593.1, WP_017443676.1

Subsystem: Murein Biosynthesis